# Cell cycle organisation > mitosis and meiosis > sister chromatid separation > cohesin loading > SCC2-SCC4 adherin complex > adherin (SCC2)

Organism: Dioscorea dumetorum
Source: MapMan bin assignment (PLAZA 5.0)

Genes assigned to this bin (3):
- DDU386G0015
- DDU890G0005
- DDU884G0009

Identifier: 13.3.4.2.1.1
Parent bin: Cell cycle organisation > mitosis and meiosis > sister chromatid separation > cohesin loading > SCC2-SCC4 adherin complex
